MapMan bin: Protein modification > targeting peptide maturation > endomembrane system > SPC endoplasmic signal peptidase complex > component SPCs3
Species: Digitaria exilis
Database: MapMan bin assignment (PLAZA 5.0)
Identifier: 18.11.1.1.4
Parent bin: Protein modification > targeting peptide maturation > endomembrane system > SPC endoplasmic signal peptidase complex

Genes assigned to this bin (2):
- Dexi2A01G0025630
- Dexi2B01G0024230
